MapMan bin: Protein homeostasis > ubiquitin-proteasome system > ubiquitin-fold protein conjugation > HUB conjugation > ubiquitin-fold protein (HUB)
Species: Arabidopsis thaliana
Database: MapMan bin assignment (PLAZA 5.0)
Identifier: 19.2.2.4.1
Parent bin: Protein homeostasis > ubiquitin-proteasome system > ubiquitin-fold protein conjugation > HUB conjugation

Genes assigned to this bin (2):
- AT3G45180 (Ubiquitin-like superfamily protein)
- UBL5 (ubiquitin-like protein 5)
